Pathway: Nitrogen metabolism - Megamonas hypermegale
KEGG pathway mhg00910
Organism: Megamonas hypermegale (Prokaryotes > Bacteria > other Bacillota > Megamonas)
Derived from the reference map by orthology, which does not show that the pathway is active here.
Class: Metabolism > Energy metabolism

Reactions:
  L-Glutamate <=> Ammonia. L-Glutamate + NADP+ + H2O <=> 2-Oxoglutarate + Ammonia + NADPH + H+ (R00248, EC 1.4.1.13, 1.4.1.4). Catalysed by glutamate dehydrogenase (NADP+): MHY_24380; glutamate synthase (NADPH) small chain: MHY_04760.
  L-Glutamine => L-Glutamate. 2 L-Glutamate + NADP+ <=> L-Glutamine + 2-Oxoglutarate + NADPH + H+ (R00114, EC 1.4.1.13). Catalysed by glutamate synthase (NADPH) small chain: MHY_04760.
  CO2 => HCO3-. HCO3- + H+ <=> CO2 + H2O (R10092, EC 4.2.1.1). Catalysed by carbonic anhydrase: MHY_24250; carbonic anhydrase: MHY_16310.
  Hydroxylamine => Ammonia. Ammonia + NAD+ + H2O <=> Hydroxylamine + NADH + H+ (R00143, EC 1.7.99.1). Catalysed by hydroxylamine reductase: MHY_12800.
